Organism: Citrus sinensis
Source: SweetorangeCyc enzyme list, placed on PMN pathways by enzyme name (computationally predicted pathway/genome database)

Steps:
1. H+ + L-serine => ethanolamine + CO2 (EC 4.1.1)
   no enzyme is linked to this step in the database
2. ethanolamine + ATP => H+ + O-phosphoethanolamine + ADP (EC 2.7.1.82)
   enzyme: ethanolamine kinase, encoded by ORANGE1.1G041666M.G, ORANGE1.1G024452M.G, ORANGE1.1G017951M.G, ORANGE1.1G016788M.G
3. H+ + O-phosphoethanolamine + CTP => CDP-ethanolamine + diphosphate (EC 2.7.7.14)
   enzyme: ethanolamine-phosphate cytidylyltransferase, encoded by ORANGE1.1G021802M.G, ORANGE1.1G014487M.G
4. a 1,2-diacyl-sn-glycerol + CDP-ethanolamine => a phosphatidylethanolamine + CMP + H+ (EC 2.7.8.1)
   enzyme: 1,2-diacyl-sn-glycerol ethanolaminephosphotransferase, encoded by ORANGE1.1G016411M.G

Genes (7): ORANGE1.1G041666M.G, ORANGE1.1G024452M.G, ORANGE1.1G017951M.G, ORANGE1.1G016788M.G, ORANGE1.1G021802M.G, ORANGE1.1G014487M.G, ORANGE1.1G016411M.G

This is the pathway phosphatidylethanolamine biosynthesis II

Identifier: PWY4FS-6
Synonyms: Kennedy pathway
Pathway class: Phosphatidylethanolamine Biosynthesis
Evidence in the reference record: computational

Summary (from the reference record of this pathway):
Phospholipids are the major structural components of biological membranes in plants, animals, and yeasts. In plants, phospholipids predominate extra-chloroplast membranes including the plasma membrane, mitochondria membrane, endoplasmic reticulum, and microsomal membrane, with phosphatidylcholine and phosphatidylethanolamine being the major constituents. Phospholipids are mostly synthesized in the endoplasmic reticulum membrane. Once synthesized, they are transported to other phospholipid containing membranes. There are at least three different pathways contribute to phosphatidylethanolamine biosynthesis, the decarboxylation pathway (phosphatidylserine and phosphatidylethanolamine biosynthesis I), the phosphoethanolamine transfer pathway (depicted here), and the base (head group) exchange reaction (a phosphatidylethanolamine + L-serine <=> a phosphatidylserine + ethanolamine). The phosphoethanolamine transfer pathway (this one) is believed to be the major pathway in phosphatidylserine biosynthesis.
